Benzoate degradation - Marivirga arenosa
KEGG pathway marp00362
Organism: Marivirga arenosa (Prokaryotes > Bacteria > Bacteroidota > Marivirga)
Projected from a reference pathway through KEGG orthologs, so not all of it need apply to this organism.
Only part of this genome's gene assignments is listed here.
Class: Metabolism > Xenobiotics biodegradation and metabolism

## Reactions
* (S)-3-Hydroxybutanoyl-CoA => Acetoacetyl-CoA. (S)-3-Hydroxybutanoyl-CoA + NADP+ <=> Acetoacetyl-CoA + NADPH + H+ (R01976, EC 1.1.1.157). Catalysed by 3-hydroxybutyryl-CoA dehydrogenase: QYS47_12680.
